# Purine metabolism - Paramecium tetraurelia
KEGG pathway ptm00230
Organism: Paramecium tetraurelia (Eukaryotes > Protists > Alveolates > Ciliates)
The steps and any description are KEGG's general ones. This genome's genes are matched to them by orthology.
Class: Metabolism > Nucleotide metabolism

[Deoxyribonucleotide biosynthesis, ADP/GDP/CDP/UDP => dATP/dGTP/dCTP/dUTP (module M00053, complete in this genome)]
(1) ADP => dADP. dADP + Thioredoxin disulfide + H2O <=> Thioredoxin + ADP (R02017, EC 1.17.4.1). Catalysed by ribonucleoside-diphosphate reductase subunit M1: GSPATT00002416001, GSPATT00006871001; ribonucleoside-diphosphate reductase subunit M2: GSPATT00020567001, GSPATT00027296001.
(2) dADP <=> dATP. ATP + dADP <=> ADP + dATP (R01137, EC 2.7.4.6). Catalysed by nucleoside-diphosphate kinase: GSPATT00001168001, GSPATT00001251001, GSPATT00002781001, GSPATT00002851001, GSPATT00002977001, GSPATT00003072001, GSPATT00004676001, GSPATT00004758001; adenylate/nucleoside-diphosphate kinase: GSPATT00026080001, GSPATT00026255001.
(3) New starting compound: GDP => dGDP. dGDP + Thioredoxin disulfide + H2O <=> GDP + Thioredoxin (R02019, EC 1.17.4.1). Catalysed by ribonucleoside-diphosphate reductase subunit M1: GSPATT00002416001, GSPATT00006871001; ribonucleoside-diphosphate reductase subunit M2: GSPATT00020567001, GSPATT00027296001.
(4) dGDP <=> dGTP. ATP + dGDP <=> ADP + dGTP (R01857, EC 2.7.4.6). Catalysed by nucleoside-diphosphate kinase: GSPATT00001168001, GSPATT00001251001, GSPATT00002781001, GSPATT00002851001, GSPATT00002977001, GSPATT00003072001, GSPATT00004676001, GSPATT00004758001; adenylate/nucleoside-diphosphate kinase: GSPATT00026080001, GSPATT00026255001.
(5) New starting compound: CDP => dCDP. dCDP + Thioredoxin disulfide + H2O <=> Thioredoxin + CDP (R02024, EC 1.17.4.1). Catalysed by ribonucleoside-diphosphate reductase subunit M1: GSPATT00002416001, GSPATT00006871001; ribonucleoside-diphosphate reductase subunit M2: GSPATT00020567001, GSPATT00027296001.
(6) dCDP => dCTP. ATP + dCDP <=> ADP + dCTP (R02326, EC 2.7.4.6). Catalysed by nucleoside-diphosphate kinase: GSPATT00001168001, GSPATT00001251001, GSPATT00002781001, GSPATT00002851001, GSPATT00002977001, GSPATT00003072001, GSPATT00004676001, GSPATT00004758001; adenylate/nucleoside-diphosphate kinase: GSPATT00026080001, GSPATT00026255001.
(7) New starting compound: UDP => dUDP. dUDP + Thioredoxin disulfide + H2O <=> Thioredoxin + UDP (R02018, EC 1.17.4.1). Catalysed by ribonucleoside-diphosphate reductase subunit M1: GSPATT00002416001, GSPATT00006871001; ribonucleoside-diphosphate reductase subunit M2: GSPATT00020567001, GSPATT00027296001.
(8) dUDP => dUTP. ATP + dUDP <=> ADP + dUTP (R02331, EC 2.7.4.6). Catalysed by nucleoside-diphosphate kinase: GSPATT00001168001, GSPATT00001251001, GSPATT00002781001, GSPATT00002851001, GSPATT00002977001, GSPATT00003072001, GSPATT00004676001, GSPATT00004758001; adenylate/nucleoside-diphosphate kinase: GSPATT00026080001, GSPATT00026255001.

[Adenine ribonucleotide biosynthesis, IMP => ADP,ATP (module M00049, partly present)]
(1) IMP => N6-(1,2-Dicarboxyethyl)-AMP. GTP + IMP + L-Aspartate <=> GDP + Orthophosphate + N6-(1,2-Dicarboxyethyl)-AMP (R01135, EC 6.3.4.4). Catalysed by adenylosuccinate synthase: GSPATT00004603001.
(2) N6-(1,2-Dicarboxyethyl)-AMP => AMP. Reaction R01083. No gene is listed for this step.
(3) AMP <=> ADP. ATP + AMP <=> 2 ADP (R00127, EC 2.7.4.3). Catalysed by adenylate kinase: GSPATT00000267001, GSPATT00001523001, GSPATT00002534001, GSPATT00003587001, GSPATT00005633001, GSPATT00007605001, GSPATT00009302001, GSPATT00010261001, GSPATT00014845001, GSPATT00019800001, GSPATT00020109001, GSPATT00022341001, GSPATT00024296001, GSPATT00024324001, GSPATT00026987001, GSPATT00028631001, GSPATT00032193001, GSPATT00033472001, GSPATT00034773001, GSPATT00038139001, PTMB.248c; adenylate kinase: GSPATT00011121001, GSPATT00011556001; adenylate/nucleoside-diphosphate kinase: GSPATT00026080001, GSPATT00026255001.
(4) ADP <=> ATP. ATP + NDP <=> ADP + Nucleoside triphosphate (R00331, EC 2.7.4.6). Catalysed by nucleoside-diphosphate kinase: GSPATT00001168001, GSPATT00001251001, GSPATT00002781001, GSPATT00002851001, GSPATT00002977001, GSPATT00003072001, GSPATT00004676001, GSPATT00004758001; adenylate/nucleoside-diphosphate kinase: GSPATT00026080001, GSPATT00026255001.

[Guanine ribonucleotide biosynthesis, IMP => GDP,GTP (module M00050, partly present)]
(1) IMP => Xanthosine 5'-phosphate. IMP + NAD+ + H2O <=> Xanthosine 5'-phosphate + NADH + H+ (R01130, EC 1.1.1.205). Catalysed by IMP dehydrogenase: GSPATT00009689001.
(2) Xanthosine 5'-phosphate => GMP. Reaction R01230 or R01231. No gene is listed for this step.
(3) GMP <=> GDP. ATP + GMP <=> ADP + GDP (R00332, EC 2.7.4.8). Catalysed by guanylate kinase: GSPATT00000004001, GSPATT00009496001, GSPATT00019959001, PTMB.460.
(4) GDP <=> GTP. ATP + GDP <=> ADP + GTP (R00330, EC 2.7.4.6). Catalysed by nucleoside-diphosphate kinase: GSPATT00001168001, GSPATT00001251001, GSPATT00002781001, GSPATT00002851001, GSPATT00002977001, GSPATT00003072001, GSPATT00004676001, GSPATT00004758001; adenylate/nucleoside-diphosphate kinase: GSPATT00026080001, GSPATT00026255001.

[Further reactions]
* AMP => IMP. AMP + H2O <=> IMP + Ammonia (R00181, EC 3.5.4.6). Catalysed by AMP deaminase: GSPATT00017808001, GSPATT00021209001, GSPATT00021210001, GSPATT00022079001, GSPATT00038160001.
* IMP => Inosine. IMP + H2O <=> Inosine + Orthophosphate (R01126, EC 3.1.3.5). Catalysed by 5'-nucleotidase: GSPATT00012806001, GSPATT00018259001, GSPATT00032708001.
* AMP => Adenosine. AMP + H2O <=> Adenosine + Orthophosphate (R00183, EC 3.1.3.5). Catalysed by 5'-nucleotidase: GSPATT00012806001, GSPATT00018259001, GSPATT00032708001.
* (S)-Allantoin <=> Allantoate. (S)-Allantoin + H2O <=> Allantoate (R02425, EC 3.5.2.5). Catalysed by allantoinase: GSPATT00004993001, GSPATT00020161001.
* GMP => Guanosine. GMP + H2O <=> Guanosine + Orthophosphate (R01227, EC 3.1.3.5). Catalysed by 5'-nucleotidase: GSPATT00012806001, GSPATT00018259001, GSPATT00032708001.
* D-Ribose 5-phosphate => 5-Phospho-alpha-D-ribose 1-diphosphate. ATP + D-Ribose 5-phosphate <=> AMP + 5-Phospho-alpha-D-ribose 1-diphosphate (R01049, EC 2.7.6.1). Catalysed by ribose-phosphate pyrophosphokinase: GSPATT00011366001, GSPATT00023214001, GSPATT00025733001.
* 1-(5'-Phosphoribosyl)-5-amino-4-imidazolecarboxamide <=> 5-Amino-4-imidazolecarboxyamide. 1-(5'-Phosphoribosyl)-5-amino-4-imidazolecarboxamide + Diphosphate <=> 5-Amino-4-imidazolecarboxyamide + 5-Phospho-alpha-D-ribose 1-diphosphate (R04378, EC 2.4.2.7). Catalysed by adenine phosphoribosyltransferase: GSPATT00010792001.
* dAMP <=> dADP. ATP + dAMP <=> ADP + dADP (R01547, EC 2.7.4.3). Catalysed by adenylate kinase: GSPATT00000267001, GSPATT00001523001, GSPATT00002534001, GSPATT00003587001, GSPATT00005633001, GSPATT00007605001, GSPATT00009302001, GSPATT00010261001, GSPATT00014845001, GSPATT00019800001, GSPATT00020109001, GSPATT00022341001, GSPATT00024296001, GSPATT00024324001, GSPATT00026987001, GSPATT00028631001, GSPATT00032193001, GSPATT00033472001, GSPATT00034773001, GSPATT00038139001, PTMB.248c; adenylate kinase: GSPATT00011121001, GSPATT00011556001; adenylate/nucleoside-diphosphate kinase: GSPATT00026080001, GSPATT00026255001.
* dAMP <=> Deoxyadenosine. dAMP + H2O <=> Deoxyadenosine + Orthophosphate (R02088, EC 3.1.3.5, 3.1.3.89). Catalysed by 5'-nucleotidase: GSPATT00012806001, GSPATT00018259001, GSPATT00032708001; 5'-deoxynucleotidase: GSPATT00019230001.
* AMP <=> Adenine. AMP + Diphosphate <=> Adenine + 5-Phospho-alpha-D-ribose 1-diphosphate (R00190, EC 2.4.2.7). Catalysed by adenine phosphoribosyltransferase: GSPATT00010792001.
* Adenosine <=> AMP. ATP + Adenosine <=> ADP + AMP (R00185, EC 2.7.1.20). Catalysed by adenosine kinase: GSPATT00023892001, GSPATT00033667001, GSPATT00034523001.
* Xanthosine 5'-phosphate => Xanthosine. Xanthosine 5'-phosphate + H2O <=> Xanthosine + Orthophosphate (R02719, EC 3.1.3.5). Catalysed by 5'-nucleotidase: GSPATT00012806001, GSPATT00018259001, GSPATT00032708001.
* ADP => AMP. ADP + H2O <=> AMP + Orthophosphate (R00122, EC 3.6.1.5). Catalysed by apyrase: GSPATT00024160001, GSPATT00031501001, GSPATT00035597001, GSPATT00037111001.
* ADP => P1,P4-Bis(5'-adenosyl)tetraphosphate. ADP + ATP <=> Orthophosphate + P1,P4-Bis(5'-adenosyl)tetraphosphate (R00126, EC 2.7.7.53). Catalysed by sulfate adenylyltransferase (ADP) / ATP adenylyltransferase: GSPATT00030073001, GSPATT00031344001.
* ATP => ADP. ATP + H2O <=> ADP + Orthophosphate (R00086, EC 3.6.1.5). Catalysed by apyrase: GSPATT00024160001, GSPATT00031501001, GSPATT00035597001, GSPATT00037111001.
* ATP => 3',5'-Cyclic AMP. ATP <=> 3',5'-Cyclic AMP + Diphosphate (R00089, EC 4.6.1.1). Catalysed by adenylate cyclase 1: GSPATT00035327001.
* 3',5'-Cyclic AMP => AMP. 3',5'-Cyclic AMP + H2O <=> AMP (R00191, EC 3.1.4.17, 3.1.4.53). Catalysed by 3',5'-cyclic-nucleotide phosphodiesterase: GSPATT00007186001, GSPATT00011621001, GSPATT00025458001, GSPATT00028038001; cAMP-specific phosphodiesterase 4: GSPATT00005937001, GSPATT00013136001, GSPATT00014337001, GSPATT00021356001, GSPATT00024350001, GSPATT00024359001, GSPATT00026769001, GSPATT00032825001, GSPATT00036826001; calcium/calmodulin-dependent 3',5'-cyclic nucleotide phosphodiesterase: GSPATT00006250001, GSPATT00009582001, GSPATT00039546001.
* GDP => GMP. GDP + H2O <=> GMP + Orthophosphate (R00328, EC 3.6.1.5). Catalysed by apyrase: GSPATT00024160001, GSPATT00031501001, GSPATT00035597001, GSPATT00037111001.
* dGTP => dGMP. dGTP + H2O <=> dGMP + Diphosphate (R01855, EC 3.6.1.-). Catalysed by XTP/dITP diphosphohydrolase: GSPATT00005189001, GSPATT00009235001.
* dGMP <=> Deoxyguanosine. dGMP + H2O <=> Deoxyguanosine + Orthophosphate (R01968, EC 3.1.3.5, 3.1.3.89). Catalysed by 5'-nucleotidase: GSPATT00012806001, GSPATT00018259001, GSPATT00032708001; 5'-deoxynucleotidase: GSPATT00019230001.
* dGMP <=> dGDP. ATP + dGMP <=> ADP + dGDP (R02090, EC 2.7.4.8). Catalysed by guanylate kinase: GSPATT00000004001, GSPATT00009496001, GSPATT00019959001, PTMB.460.
* dZMP => dZDP. dZMP + ATP <=> dZDP + ADP (R12852, EC 2.7.4.8). Catalysed by guanylate kinase: GSPATT00000004001, GSPATT00009496001, GSPATT00019959001, PTMB.460.
* dZDP => dZTP. dZDP + ATP <=> dZTP + ADP (R12853, EC 2.7.4.6). Catalysed by nucleoside-diphosphate kinase: GSPATT00001168001, GSPATT00001251001, GSPATT00002781001, GSPATT00002851001, GSPATT00002977001, GSPATT00003072001, GSPATT00004676001, GSPATT00004758001.
* GTP => GDP. GTP + H2O <=> GDP + Orthophosphate (R00335, EC 3.6.1.5). Catalysed by apyrase: GSPATT00024160001, GSPATT00031501001, GSPATT00035597001, GSPATT00037111001.
* Guanosine 3'-diphosphate 5'-triphosphate <=> Guanosine 3',5'-bis(diphosphate). Guanosine 3'-diphosphate 5'-triphosphate + H2O <=> Guanosine 3',5'-bis(diphosphate) + Orthophosphate (R03409, EC 3.6.1.11). Catalysed by exopolyphosphatase: GSPATT00035518001.
* GTP => 3',5'-Cyclic GMP. GTP <=> 3',5'-Cyclic GMP + Diphosphate (R00434, EC 4.6.1.1, 4.6.1.2). Catalysed by guanylate cyclase, other: GSPATT00019910001; adenylate cyclase 1: GSPATT00035327001.
* 3',5'-Cyclic GMP => GMP. 3',5'-Cyclic GMP + H2O <=> GMP (R01234, EC 3.1.4.17). Catalysed by 3',5'-cyclic-nucleotide phosphodiesterase: GSPATT00007186001, GSPATT00011621001, GSPATT00025458001, GSPATT00028038001; calcium/calmodulin-dependent 3',5'-cyclic nucleotide phosphodiesterase: GSPATT00006250001, GSPATT00009582001, GSPATT00039546001; retinal rod rhodopsin-sensitive cGMP 3',5'-cyclic phosphodiesterase subunit delta: GSPATT00026572001.
* P1,P3-Bis(5'-adenosyl) triphosphate => ADP. P1,P3-Bis(5'-adenosyl) triphosphate + H2O <=> ADP + AMP (R00187, EC 3.6.1.29). Catalysed by bis(5'-adenosyl)-triphosphatase: GSPATT00020685001, GSPATT00038159001.
* ITP => IDP. ITP + H2O <=> IDP + Orthophosphate (R00719, EC 3.6.1.5). Catalysed by apyrase: GSPATT00024160001, GSPATT00031501001, GSPATT00035597001, GSPATT00037111001.
* IDP <=> ITP. ATP + IDP <=> ADP + ITP (R00722, EC 2.7.4.6). Catalysed by nucleoside-diphosphate kinase: GSPATT00001168001, GSPATT00001251001, GSPATT00002781001, GSPATT00002851001, GSPATT00002977001, GSPATT00003072001, GSPATT00004676001, GSPATT00004758001; adenylate/nucleoside-diphosphate kinase: GSPATT00026080001, GSPATT00026255001.
* ITP => IMP. ITP + H2O <=> IMP + Diphosphate (R00720, EC 3.6.1.66). Catalysed by XTP/dITP diphosphohydrolase: GSPATT00005189001, GSPATT00009235001.
* IDP => IMP. IDP + H2O <=> IMP + Orthophosphate (R00961, EC 3.6.1.5). Catalysed by apyrase: GSPATT00024160001, GSPATT00031501001, GSPATT00035597001, GSPATT00037111001.
* ADP-ribose => D-Ribose 5-phosphate. ADP-ribose + H2O <=> AMP + D-Ribose 5-phosphate (R01054, EC 3.6.1.13, 3.6.1.-). Catalysed by ADP-ribose diphosphatase: GSPATT00018197001.
* ADP-ribose => alpha-D-Ribose 1-phosphate. ADP-ribose + H2O <=> alpha-D-Ribose 1-phosphate + AMP (R01885, EC 3.6.1.21). Catalysed by ADP-sugar diphosphatase: GSPATT00013751001, GSPATT00018474001.
* alpha-D-Ribose 1-phosphate <=> D-Ribose 5-phosphate (R01057, EC 5.4.2.2). Catalysed by phosphoglucomutase: GSPATT00000627001, GSPATT00032405001.
* XTP => Xanthosine 5'-phosphate. XTP + H2O <=> Xanthosine 5'-phosphate + Diphosphate (R02720, EC 3.6.1.66). Catalysed by XTP/dITP diphosphohydrolase: GSPATT00005189001, GSPATT00009235001.
* dIDP <=> dITP. ATP + dIDP <=> ADP + dITP (R03530, EC 2.7.4.6). Catalysed by nucleoside-diphosphate kinase: GSPATT00001168001, GSPATT00001251001, GSPATT00002781001, GSPATT00002851001, GSPATT00002977001, GSPATT00003072001, GSPATT00004676001, GSPATT00004758001; adenylate/nucleoside-diphosphate kinase: GSPATT00026080001, GSPATT00026255001.
* dITP => 2'-Deoxyinosine 5'-phosphate. dITP + H2O <=> 2'-Deoxyinosine 5'-phosphate + Diphosphate (R03531, EC 3.6.1.66). Catalysed by XTP/dITP diphosphohydrolase: GSPATT00005189001, GSPATT00009235001.
* Adenylyl sulfate => P1,P4-Bis(5'-adenosyl)tetraphosphate. Adenylyl sulfate + ATP <=> Sulfate + P1,P4-Bis(5'-adenosyl)tetraphosphate (R01618, EC 2.7.7.53). Catalysed by sulfate adenylyltransferase (ADP) / ATP adenylyltransferase: GSPATT00030073001, GSPATT00031344001.

[Modules complete in this genome]
* Deoxyribonucleotide biosynthesis, ADP/GDP/CDP/UDP => dATP/dGTP/dCTP/dUTP (M00053)
* PRPP biosynthesis, ribose-5P => PRPP (M00005)
